A KEGG organism pathway
Organism: Haemophilus pittmaniae (Prokaryotes > Bacteria > other Gammaproteobacteria > Haemophilus)
Projected from a reference pathway through KEGG orthologs, so not all of it need apply to this organism.

Reaction sequence 1:
Step 1: UDP-N-acetyl-alpha-D-glucosamine => UDP-3-O-(3-hydroxytetradecanoyl)-N-acetylglucosamine. (3R)-3-Hydroxytetradecanoyl-[acyl-carrier protein] + UDP-N-acetyl-alpha-D-glucosamine <=> Acyl-carrier protein + UDP-3-O-(3-hydroxytetradecanoyl)-N-acetylglucosamine (R04567, EC 2.3.1.129). Catalysed by UDP-N-acetylglucosamine acyltransferase: lpxA (NCTC13334_00944).
Step 2: UDP-3-O-(3-hydroxytetradecanoyl)-N-acetylglucosamine => UDP-3-O-(3-hydroxytetradecanoyl)-D-glucosamine. UDP-3-O-(3-hydroxytetradecanoyl)-N-acetylglucosamine + H2O <=> UDP-3-O-(3-hydroxytetradecanoyl)-D-glucosamine + Acetate (R04587, EC 3.5.1.108). Catalysed by UDP-3-O-[3-hydroxymyristoyl] N-acetylglucosamine deacetylase: lpxC (NCTC13334_01205).
Step 3: UDP-3-O-(3-hydroxytetradecanoyl)-D-glucosamine => UDP-2,3-bis(3-hydroxytetradecanoyl)glucosamine. UDP-3-O-(3-hydroxytetradecanoyl)-D-glucosamine + (3R)-3-Hydroxytetradecanoyl-[acyl-carrier protein] <=> UDP-2,3-bis(3-hydroxytetradecanoyl)glucosamine + Acyl-carrier protein (R04550, EC 2.3.1.191). Catalysed by UDP-3-O-[3-hydroxymyristoyl] glucosamine N-acyltransferase: lpxD (NCTC13334_00946).
Step 4: UDP-2,3-bis(3-hydroxytetradecanoyl)glucosamine => Lipid X. UDP-2,3-bis(3-hydroxytetradecanoyl)glucosamine + H2O <=> UMP + Lipid X (R04549, EC 3.6.1.54). Catalysed by UDP-2,3-diacylglucosamine hydrolase: lpxH (NCTC13334_00875).
Step 5: UDP-2,3-bis(3-hydroxytetradecanoyl)glucosamine + Lipid X => Lipid A disaccharide. UDP-2,3-bis(3-hydroxytetradecanoyl)glucosamine + Lipid X <=> UDP + Lipid A disaccharide (R04606, EC 2.4.1.182). Catalysed by lipid-A-disaccharide synthase: lpxB (NCTC13334_00943).
Step 6: Lipid A disaccharide => 2,3,2'3'-Tetrakis(3-hydroxytetradecanoyl)-D-glucosaminyl-1,6-beta-D-glucosamine 1,4'-bisphosphate. ATP + Lipid A disaccharide <=> ADP + 2,3,2'3'-Tetrakis(3-hydroxytetradecanoyl)-D-glucosaminyl-1,6-beta-D-glucosamine 1,4'-bisphosphate (R04657, EC 2.7.1.130). Catalysed by tetraacyldisaccharide 4'-kinase: lpxK (NCTC13334_01445).
Step 7: 2,3,2'3'-Tetrakis(3-hydroxytetradecanoyl)-D-glucosaminyl-1,6-beta-D-glucosamine 1,4'-bisphosphate => 3-Deoxy-D-manno-octulosonyl-lipid IV(A). 2,3,2'3'-Tetrakis(3-hydroxytetradecanoyl)-D-glucosaminyl-1,6-beta-D-glucosamine 1,4'-bisphosphate + CMP-3-deoxy-D-manno-octulosonate <=> 3-Deoxy-D-manno-octulosonyl-lipid IV(A) + CMP (R04658, EC 2.4.99.12). Catalysed by 3-deoxy-D-manno-octulosonic-acid transferase: waaA (NCTC13334_00337).
Step 8: 3-Deoxy-D-manno-octulosonyl-lipid IV(A) => KDO2-lipid IVA. 3-Deoxy-D-manno-octulosonyl-lipid IV(A) + CMP-3-deoxy-D-manno-octulosonate <=> KDO2-lipid IVA + CMP (R05074, EC 2.4.99.13). Catalysed by 3-deoxy-D-manno-octulosonic-acid transferase: waaA.
Step 9: KDO2-lipid IVA => Lauroyl-KDO2-lipid IV(A). Dodecanoyl-[acyl-carrier protein] + KDO2-lipid IVA <=> Lauroyl-KDO2-lipid IV(A) + Acyl-carrier protein (R05146, EC 2.3.1.241). Catalysed by Kdo2-lipid IVA lauroyltransferase/acyltransferase: htrB (NCTC13334_01259).
Step 10: Lauroyl-KDO2-lipid IV(A) => KDO2-lipid A. Tetradecanoyl-[acp] + Lauroyl-KDO2-lipid IV(A) <=> KDO2-lipid A + Acyl-carrier protein (R05075, EC 2.3.1.243). Catalysed by lauroyl-Kdo2-lipid IVA myristoyltransferase: msbB (NCTC13334_01240).

Further reactions:
* 3-Deoxy-D-manno-octulosonyl-lipid IV(A) => 4-O-Phospho-alpha-Kdo-(2->6)-lipid IVA. 3-Deoxy-D-manno-octulosonyl-lipid IV(A) + ATP <=> 4-O-Phospho-alpha-Kdo-(2->6)-lipid IVA + ADP (R09767, EC 2.7.1.166). Catalysed by 3-deoxy-D-manno-octulosonic acid kinase: kdkA (NCTC13334_00281).
* (9Z)-Hexadec-9-enoyl-KDO2-lipid IV(A) => Palmitoleoyl-myristoyl-KDO2-lipid A. Tetradecanoyl-[acp] + (9Z)-Hexadec-9-enoyl-KDO2-lipid IV(A) <=> Palmitoleoyl-myristoyl-KDO2-lipid A + Acyl-carrier protein (R12197, EC 2.3.1.243). Catalysed by lauroyl-Kdo2-lipid IVA myristoyltransferase: msbB.
* D-Arabinose 5-phosphate => 3-Deoxy-D-manno-octulosonate 8-phosphate. 3-Deoxy-D-manno-octulosonate 8-phosphate + Orthophosphate <=> Phosphoenolpyruvate + D-Arabinose 5-phosphate + H2O (R03254, EC 2.5.1.55). Catalysed by 2-dehydro-3-deoxyphosphooctonate aldolase (KDO 8-P synthase): kdsA (NCTC13334_01865).
* 3-Deoxy-D-manno-octulosonate 8-phosphate => 3-Deoxy-D-manno-octulosonate. 3-Deoxy-D-manno-octulosonate 8-phosphate + H2O <=> 3-Deoxy-D-manno-octulosonate + Orthophosphate (R03350, EC 3.1.3.45). Catalysed by 3-deoxy-D-manno-octulosonate 8-phosphate phosphatase (KDO 8-P phosphatase): NCTC13334_01514.
* 3-Deoxy-D-manno-octulosonate => CMP-3-deoxy-D-manno-octulosonate. CTP + 3-Deoxy-D-manno-octulosonate <=> Diphosphate + CMP-3-deoxy-D-manno-octulosonate (R03351, EC 2.7.7.38). Catalysed by 3-deoxy-manno-octulosonate cytidylyltransferase (CMP-KDO synthetase): kdsB (NCTC13334_01447).
* Sedoheptulose 7-phosphate <=> D-glycero-beta-D-manno-Heptose 7-phosphate (R05645, EC 5.3.1.28). Catalysed by D-sedoheptulose 7-phosphate isomerase: gmhA (NCTC13334_01181).
* D-glycero-beta-D-manno-Heptose 7-phosphate => D-glycero-beta-D-manno-Heptose 1,7-bisphosphate. ATP + D-glycero-beta-D-manno-Heptose 7-phosphate <=> ADP + D-glycero-beta-D-manno-Heptose 1,7-bisphosphate (R05646, EC 2.7.1.167). Catalysed by D-beta-D-heptose 7-phosphate kinase / D-beta-D-heptose 1-phosphate adenosyltransferase: hldE (NCTC13334_01260).
* D-glycero-beta-D-manno-Heptose 1,7-bisphosphate => D-glycero-beta-D-manno-Heptose 1-phosphate. D-glycero-beta-D-manno-Heptose 1,7-bisphosphate + H2O <=> D-glycero-beta-D-manno-Heptose 1-phosphate + Orthophosphate (R05647, EC 3.1.3.82). Catalysed by D-glycero-D-manno-heptose 1,7-bisphosphate phosphatase: gmhB (NCTC13334_00812).
* D-glycero-beta-D-manno-Heptose 1-phosphate => ADP-D-glycero-beta-D-manno-heptose. ATP + D-glycero-beta-D-manno-Heptose 1-phosphate <=> Diphosphate + ADP-D-glycero-beta-D-manno-heptose (R05644, EC 2.7.7.70). Catalysed by D-beta-D-heptose 7-phosphate kinase / D-beta-D-heptose 1-phosphate adenosyltransferase: hldE.
* ADP-D-glycero-beta-D-manno-heptose <=> ADP-L-glycero-beta-D-manno-heptose (R05176, EC 5.1.3.20). Catalysed by ADP-L-glycero-D-manno-heptose 6-epimerase: hldD (NCTC13334_00400).
* Sedoheptulose 7-phosphate <=> D-glycero-alpha-D-manno-Heptose 7-phosphate (R09769, EC 5.3.1.28). Catalysed by D-sedoheptulose 7-phosphate isomerase: gmhA.
* D-glycero-alpha-D-manno-Heptose 1,7-bisphosphate => D-glycero-alpha-D-manno-Heptose 1-phosphate. D-glycero-alpha-D-manno-Heptose 1,7-bisphosphate + H2O <=> D-glycero-alpha-D-manno-Heptose 1-phosphate + Orthophosphate (R09771, EC 3.1.3.83). Catalysed by D-glycero-D-manno-heptose 1,7-bisphosphate phosphatase: gmhB.
* Octadecanoyl-[acyl-carrier protein] + H. pylori KDO2-lipid IVA <=> Stearoyl-KDO2-lipid IVA + Acyl-carrier protein (R12193, EC 2.3.1.-). Catalysed by Kdo2-lipid IVA lauroyltransferase/acyltransferase: htrB.
* D-Arabinose 5-phosphate <=> D-Ribulose 5-phosphate (R01530, EC 5.3.1.13). Catalysed by arabinose-5-phosphate isomerase: kpsF (NCTC13334_01513).
* 3-Deoxy-D-manno-octulosonyl-lipid IV(A) + CMP-3-deoxy-D-manno-octulosonate <=> Di[3-deoxy-D-manno-octulosonyl]-lipid IV(A) + CMP (R06285, EC 2.4.99.13). Catalysed by 3-deoxy-D-manno-octulosonic-acid transferase: waaA.

Other genes on the map:
* rfaC (NCTC13334_00697): ADP-heptose:LPS heptosyl transferase I [K02841; EC 2.4.99.23]
* rfaF (NCTC13334_00699): ADP-heptose:LPS heptosyltransferase II [K02843; EC 2.4.99.24]
* rfaL (NCTC13334_00867): Putative lipooligosaccharide biosynthesis protein [K02847; EC 2.4.99.26]

This pathway is Lipopolysaccharide biosynthesis - Haemophilus pittmaniae.
KEGG pathway hpit00540
Class: Metabolism > Glycan biosynthesis and metabolism

Lipopolysaccharide (LPS) is the major component of the outer membrane of Gram-negative bacteria consisting of three domains: a hydrophobic anchor called lipid A, a non-repeating core oligosaccharide (OS) and a repetitive glycan polymer called O-antigen or O-polysaccharide (O-PS). The enzymes for the biosynthesis of lipid A are well conserved among Gram-negative bacterial species. The core OS connecting lipid A with O-antigen is divided into inner and outer parts. Five core types, K-12 and R1-R4, are identified in Escherichia coli, with the common inner part composed of Kdo (ketodeoxyoctulosonic acid) and Hep (heptose) residues and the outer part made of various sugar residues. O-antigen is the most variable part used for serotyping of pathogenic Escherichia coli, where about 170 types are known. All three domains are involved in toxicity, pathogenicity, antimicrobial resistance and other activities.

Modules complete in this genome:
* KDO2-lipid A biosynthesis, Raetz pathway, LpxL-LpxM type (M00060)
